Pentose phosphate pathway in Fontimonas thermophila

Class: Carbohydrate degradation. Proteins placed by automatic annotation (unreviewed entries).

Sub-pathway: D-ribose 5-phosphate from D-ribulose 5-phosphate (non-oxidative stage)
Step 1 of 1: ribose-5-phosphate isomerase (EC 5.3.1.6). Genes: rpiA (SAMN04488120_105151, A0A1I2J2D4)
  aldehydo-D-ribose 5-phosphate = D-ribulose 5-phosphate [RHEA:14657]

Sub-pathway: D-glyceraldehyde 3-phosphate and beta-D-fructose 6-phosphate from D-ribose 5-phosphate and D-xylulose 5-phosphate (non-oxidative stage)
Step 2 of 3: transaldolase (EC 2.2.1.2). Genes: tal (SAMN04488120_10490, A0A1I2IPB0)
  D-sedoheptulose 7-phosphate + D-glyceraldehyde 3-phosphate = D-erythrose 4-phosphate + beta-D-fructose 6-phosphate [RHEA:17053]
